Pathway: Tryptophan metabolism - Diabrotica virgifera virgifera (western corn rootworm)
KEGG pathway dvv00380
Organism: Diabrotica virgifera virgifera (western corn rootworm) (Eukaryotes > Animals > Insects > Coleoptera)
The steps and any description are KEGG's general ones. This genome's genes are matched to them by orthology.
Class: Metabolism > Amino acid metabolism

[Melatonin biosynthesis, animals, tryptophan => serotonin => melatonin (module M00037, partly present)]
1. L-Tryptophan => 5-Hydroxy-L-tryptophan. Tetrahydrobiopterin + L-Tryptophan + Oxygen <=> 5-Hydroxy-L-tryptophan + Dihydrobiopterin + H2O (R01814, EC 1.14.16.4). Catalysed by tryptophan 5-monooxygenase: 126886746.
2. 5-Hydroxy-L-tryptophan => Serotonin. 5-Hydroxy-L-tryptophan <=> Serotonin + CO2 (R02701, EC 4.1.1.28). Catalysed by aromatic-L-amino-acid/L-tryptophan decarboxylase: 114324460, 114324462, 114324464.
3. Serotonin => N-Acetylserotonin. Acetyl-CoA + Serotonin <=> CoA + N-Acetylserotonin (R02911, EC 2.3.1.87). Catalysed by arylalkylamine N-acetyltransferase: 114331350.
4. N-Acetylserotonin => Melatonin. Reaction R03130. No gene is listed for this step.

[Further reactions]
- L-Tryptophan => L-Formylkynurenine. L-Tryptophan + Oxygen <=> L-Formylkynurenine (R00678, EC 1.13.11.11). Catalysed by tryptophan 2,3-dioxygenase: vermilion (114328579).
- L-Formylkynurenine => L-Kynurenine. L-Formylkynurenine + H2O <=> Formate + L-Kynurenine (R01959, EC 3.5.1.9). Catalysed by arylformamidase: 114331961.
- L-Kynurenine => 3-Hydroxy-L-kynurenine. L-Kynurenine + Oxygen + NADPH + H+ <=> 3-Hydroxy-L-kynurenine + NADP+ + H2O (R01960, EC 1.14.13.9). Catalysed by kynurenine 3-monooxygenase: cn (126887295).
- L-Tryptophan => Tryptamine. L-Tryptophan <=> Tryptamine + CO2 (R00685, EC 4.1.1.105, 4.1.1.28). Catalysed by aromatic-L-amino-acid/L-tryptophan decarboxylase: 114324460, 114324462, 114324464.
- 3-Hydroxyanthranilate => Cinnavalininate. 2 3-Hydroxyanthranilate + 4 Oxygen <=> Cinnavalininate + 2 Superoxide + 2 Hydrogen peroxide + 2 H+ (R02670, EC 1.11.1.6). Catalysed by catalase: 114326790, 114326791, 126883296, 126892258.
- Indole-3-acetaldehyde => Indole-3-acetate. Indole-3-acetaldehyde + NAD+ + H2O <=> Indole-3-acetate + NADH + H+ (R02678, EC 1.2.1.3). Catalysed by aldehyde dehydrogenase (NAD+): 114327925, 126888229; aldehyde dehydrogenase family 7 member A1: Aldh7A1 (114326553).
- Formylanthranilate => Anthranilate. Formylanthranilate + H2O <=> Formate + Anthranilate (R00988, EC 3.5.1.9). Catalysed by arylformamidase: 114331961.
- L-Kynurenine => 4-(2-Aminophenyl)-2,4-dioxobutanoate. L-Kynurenine + 2-Oxoglutarate <=> 4-(2-Aminophenyl)-2,4-dioxobutanoate + L-Glutamate (R01956, EC 2.6.1.7). Catalysed by kynurenine---oxoglutarate transaminase / cysteine-S-conjugate beta-lyase / glutamine---phenylpyruvate transaminase: 114324373, 114329352, 114330702, 126883451; kynurenine/2-aminoadipate aminotransferase: 126879771.
- 3-Hydroxy-L-kynurenine => 4-(2-Amino-3-hydroxyphenyl)-2,4-dioxobutanoate. 3-Hydroxy-L-kynurenine + 2-Oxoglutarate <=> 4-(2-Amino-3-hydroxyphenyl)-2,4-dioxobutanoate + L-Glutamate (R04171, EC 2.6.1.7). Catalysed by kynurenine---oxoglutarate transaminase / cysteine-S-conjugate beta-lyase / glutamine---phenylpyruvate transaminase: 114324373, 114329352, 114330702, 126883451; kynurenine/2-aminoadipate aminotransferase: 126879771.
- 2-Oxoadipate => Glutaryl-CoA. 2-Oxoadipate + CoA + NAD+ <=> Glutaryl-CoA + CO2 + NADH + H+ (R01933, EC 1.2.1.-). Catalysed by dihydrolipoyl dehydrogenase: 114341929; 2-oxoglutarate dehydrogenase E2 component (dihydrolipoamide succinyltransferase): 126880370; 2-oxoadipate dehydrogenase E1 component: 114335167.
- Glutaryl-CoA => Crotonoyl-CoA. Glutaryl-CoA + Electron-transferring flavoprotein <=> Crotonoyl-CoA + Reduced electron-transferring flavoprotein + CO2 (R02488, EC 1.3.8.6). Catalysed by glutaryl-CoA dehydrogenase: 126889884.
- Crotonoyl-CoA => (S)-3-Hydroxybutanoyl-CoA. (S)-3-Hydroxybutanoyl-CoA <=> Crotonoyl-CoA + H2O (R03026, EC 4.2.1.17). Catalysed by enoyl-CoA hydratase: Echs1 (114338297); enoyl-CoA hydratase / long-chain 3-hydroxyacyl-CoA dehydrogenase: Mtpalpha (126890443).
- (S)-3-Hydroxybutanoyl-CoA => Acetoacetyl-CoA. (S)-3-Hydroxybutanoyl-CoA + NAD+ <=> Acetoacetyl-CoA + NADH + H+ (R01975, EC 1.1.1.35). Catalysed by 3-hydroxyacyl-CoA dehydrogenase: 114330728, 126879232.
- Acetoacetyl-CoA => Acetyl-CoA. 2 Acetyl-CoA <=> CoA + Acetoacetyl-CoA (R00238, EC 2.3.1.9). Catalysed by acetyl-CoA C-acetyltransferase: 114326613, 114326614, Acat1 (126890599).
- 5-Hydroxy-N-formylkynurenine => 5-Hydroxykynurenine. 5-Hydroxy-N-formylkynurenine + H2O <=> 5-Hydroxykynurenine + Formate (R04911, EC 3.5.1.9). Catalysed by arylformamidase: 114331961.
- 5-Hydroxykynurenine => 5-Hydroxykynurenamine. 5-Hydroxykynurenamine + CO2 <=> 5-Hydroxykynurenine (R04909, EC 4.1.1.28). Catalysed by aromatic-L-amino-acid/L-tryptophan decarboxylase: 114324460, 114324462, 114324464.
- 5-Hydroxyindoleacetaldehyde => 5-Hydroxyindoleacetate. 5-Hydroxyindoleacetaldehyde + NAD+ + H2O <=> 5-Hydroxyindoleacetate + H+ + NADH (R04903, EC 1.2.1.3). Catalysed by aldehyde dehydrogenase (NAD+): 114327925, 126888229; aldehyde dehydrogenase family 7 member A1: Aldh7A1.
